A KEGG organism pathway
Organism: Canis lupus familiaris (dog) (Eukaryotes > Animals > Mammals > Carnivora)
The steps and any description are KEGG's general ones. This genome's genes are matched to them by orthology.

## Reaction sequence 1 (genes listed for only part of it)
Step 1: L-Methionine => S-Adenosyl-L-methionine. Orthophosphate + Diphosphate + S-Adenosyl-L-methionine <=> ATP + L-Methionine + H2O (R00177, EC 2.5.1.6). Catalysed by S-adenosylmethionine synthetase: MAT2A (475770), MAT1A (608788), MAT2B (479301).
Step 2: S-Adenosyl-L-methionine => S-Adenosylmethioninamine. S-Adenosyl-L-methionine + H+ <=> S-Adenosylmethioninamine + CO2 (R00178, EC 4.1.1.50). Catalysed by S-adenosylmethionine decarboxylase: AMD1 (481960), 100688166.
Step 3: S-Adenosylmethioninamine => 5'-Methylthioadenosine. S-Adenosylmethioninamine + Putrescine <=> 5'-Methylthioadenosine + Spermidine (R01920, EC 2.5.1.16). Catalysed by spermidine synthase: SRM (608702).
Step 4: 5'-Methylthioadenosine => 5-Methylthio-D-ribose. Reaction R01401. No gene is listed for this step.
Step 5: 5-Methylthio-D-ribose => S-Methyl-5-thio-D-ribose 1-phosphate. Reaction R04143. No gene is listed for this step.
Alternative to steps 4-5: 5'-Methylthioadenosine => S-Methyl-5-thio-D-ribose 1-phosphate. 5'-Methylthioadenosine + Orthophosphate <=> Adenine + S-Methyl-5-thio-D-ribose 1-phosphate (R01402, EC 2.4.2.28). Catalysed by 5'-methylthioadenosine phosphorylase: MTAP (474729); purine-nucleoside/S-methyl-5'-thioadenosine phosphorylase / adenosine deaminase: LACC1 (476928).
Step 6: S-Methyl-5-thio-D-ribose 1-phosphate <=> S-Methyl-5-thio-D-ribulose 1-phosphate (R04420, EC 5.3.1.23). Catalysed by methylthioribose-1-phosphate isomerase: MRI1 (484914).
Step 7: S-Methyl-5-thio-D-ribulose 1-phosphate => 2,3-Diketo-5-methylthiopentyl-1-phosphate. S-Methyl-5-thio-D-ribulose 1-phosphate <=> 2,3-Diketo-5-methylthiopentyl-1-phosphate + H2O (R07392, EC 4.2.1.109). Catalysed by methylthioribulose-1-phosphate dehydratase: APIP (475943).
Step 8: 2,3-Diketo-5-methylthiopentyl-1-phosphate => 2-Hydroxy-3-keto-5-methylthiopentenyl-1-phosphate. Reaction R07393. No gene is listed for this step.
Step 9: 2-Hydroxy-3-keto-5-methylthiopentenyl-1-phosphate => 1,2-Dihydroxy-5-(methylthio)pent-1-en-3-one. Reaction R07394. No gene is listed for this step.
Alternative to steps 8-9: 2,3-Diketo-5-methylthiopentyl-1-phosphate => 1,2-Dihydroxy-5-(methylthio)pent-1-en-3-one. 2,3-Diketo-5-methylthiopentyl-1-phosphate + H2O <=> 1,2-Dihydroxy-5-(methylthio)pent-1-en-3-one + Orthophosphate (R07395, EC 3.1.3.77). Catalysed by enolase-phosphatase E1: ENOPH1 (478452).
Step 10: 1,2-Dihydroxy-5-(methylthio)pent-1-en-3-one => 4-Methylthio-2-oxobutanoic acid. 1,2-Dihydroxy-5-(methylthio)pent-1-en-3-one + Oxygen <=> 4-Methylthio-2-oxobutanoic acid + Formate (R07364, EC 1.13.11.54). Catalysed by 1,2-dihydroxy-3-keto-5-methylthiopentene dioxygenase: ADI1 (100856577).
Step 11: 4-Methylthio-2-oxobutanoic acid => L-Methionine. 4-Methylthio-2-oxobutanoic acid + L-Glutamate <=> L-Methionine + 2-Oxoglutarate (R07396, EC 2.6.1.5). Catalysed by tyrosine aminotransferase: TAT (479665).

## Reaction sequence 2
Step 1: L-Methionine => S-Adenosyl-L-methionine. Reaction R00177 (MAT2A, MAT1A, MAT2B), as in step 1 of reaction sequence 1.
Step 2: S-Adenosyl-L-methionine => S-Adenosyl-L-homocysteine. S-Adenosyl-L-methionine + DNA cytosine <=> S-Adenosyl-L-homocysteine + 5-Methylcytosine in DNA (R04858, EC 2.1.1.37). Catalysed by DNA (cytosine-5)-methyltransferase 1: DNMT1 (476715); DNA (cytosine-5)-methyltransferase 3: DNMT3A (482996); DNA (cytosine-5)-methyltransferase 3B: DNMT3B (100685634).
Step 3: S-Adenosyl-L-homocysteine => L-Homocysteine. S-Adenosyl-L-homocysteine + H2O <=> Adenosine + L-Homocysteine (R00192, EC 3.13.2.1). Catalysed by adenosylhomocysteinase: AHCYL1 (611790), AHCY (477198), AHCYL2 (475197).
Step 4: L-Serine + L-Homocysteine => L-Cystathionine. L-Serine + L-Homocysteine <=> L-Cystathionine + H2O (R01290, EC 4.2.1.22). Catalysed by cystathionine beta-synthase: CBS (611071).

## Further reactions
L-Cystathionine => L-Homocysteine. L-Cystathionine + H2O <=> L-Homocysteine + Ammonia + Pyruvate (R01286, EC 4.4.1.13). Catalysed by kynurenine---oxoglutarate transaminase / cysteine-S-conjugate beta-lyase / glutamine---phenylpyruvate transaminase: KYAT3 (479959), KYAT1 (491310).
L-Homocysteine => L-Methionine. 5-Methyltetrahydrofolate + L-Homocysteine <=> Tetrahydrofolate + L-Methionine (R00946, EC 2.1.1.13). Catalysed by 5-methyltetrahydrofolate--homocysteine methyltransferase: MTR (479190).
L-Cystathionine <=> L-Cysteine. L-Cystathionine + H2O <=> L-Cysteine + Ammonia + 2-Oxobutanoate (R01001, EC 4.4.1.1). Catalysed by cystathionine gamma-lyase: CTH (479991).
4-Methylthio-2-oxobutanoic acid => L-Methionine. L-Methionine + H2O + Oxygen <=> 4-Methylthio-2-oxobutanoic acid + Ammonia + Hydrogen peroxide (R00648, EC 1.4.3.2). Catalysed by L-amino-acid oxidase: IL4I1 (484371), 482436.
S-Adenosyl-L-methionine => S-Adenosyl-L-homocysteine. S-Adenosyl-L-methionine + Glycine <=> S-Adenosyl-L-homocysteine + Sarcosine (R00367, EC 2.1.1.20). Catalysed by glycine N-methyltransferase: GNMT (474905).
S-Adenosylmethioninamine => 5'-Methylthioadenosine. S-Adenosylmethioninamine + Spermidine <=> 5'-Methylthioadenosine + Spermine (R02869, EC 2.5.1.22). Catalysed by spermine synthase: 100685416.
1,2-Dihydroxy-5-(methylthio)pent-1-en-3-one => 3-(Methylthio)propanoate. 1,2-Dihydroxy-5-(methylthio)pent-1-en-3-one + Oxygen <=> 3-(Methylthio)propanoate + Formate + CO (R07363, EC 1.13.11.53). Catalysed by 1,2-dihydroxy-3-keto-5-methylthiopentene dioxygenase: ADI1.
L-Homocysteine => L-Methionine. Betaine + L-Homocysteine <=> N,N-Dimethylglycine + L-Methionine (R02821, EC 2.1.1.5). Catalysed by betaine-homocysteine S-methyltransferase: BHMT (479171).
L-Homocysteine => L-Methionine. S-Methyl-L-methionine + L-Homocysteine <=> 2 L-Methionine (R11063, EC 2.1.1.10). Catalysed by homocysteine S-methyltransferase: BHMT2 (488934).
2-Oxobutanoate <=> (S)-2-Aminobutanoate. (S)-2-Aminobutanoate + 2-Oxoglutarate <=> 2-Oxobutanoate + L-Glutamate (R10991, EC 2.6.1.42). Catalysed by branched-chain amino acid aminotransferase: BCAT2 (484394), BCAT1 (486633).
(S)-2-Aminobutanoate => gamma-L-Glutamyl-L-2-aminobutyrate. ATP + L-Glutamate + (S)-2-Aminobutanoate <=> ADP + Orthophosphate + gamma-L-Glutamyl-L-2-aminobutyrate (R10993, EC 6.3.2.2). Catalysed by glutamate---cysteine ligase catalytic subunit: GCLC (609822); glutamate---cysteine ligase regulatory subunit: GCLM (612283).
gamma-L-Glutamyl-L-2-aminobutyrate => Ophthalmate. ATP + gamma-L-Glutamyl-L-2-aminobutyrate + Glycine <=> ADP + Orthophosphate + Ophthalmate (R10994, EC 6.3.2.3). Catalysed by glutathione synthase: GSS (442962).
2-Oxobutanoate <=> (S)-2-Aminobutanoate. L-Alanine + 2-Oxobutanoate <=> Pyruvate + (S)-2-Aminobutanoate (R10992, EC 2.6.1.44). Catalysed by alanine-glyoxylate transaminase / (R)-3-amino-2-methylpropionate-pyruvate transaminase: AGXT2 (612589).
L-Cysteine <=> Pyruvate. L-Cysteine + H2O <=> Hydrogen sulfide + Pyruvate + Ammonia (R00782, EC 4.4.1.1, 4.4.1.13). Catalysed by kynurenine---oxoglutarate transaminase / cysteine-S-conjugate beta-lyase / glutamine---phenylpyruvate transaminase: KYAT3, KYAT1; cystathionine gamma-lyase: CTH.
L-Cysteine => 3-Sulfino-L-alanine. L-Cysteine + Oxygen <=> 3-Sulfino-L-alanine (R00893, EC 1.13.11.20). Catalysed by cysteine dioxygenase: CDO1 (474637).
3-Sulfino-L-alanine => 3-Sulfinylpyruvate. 3-Sulfino-L-alanine + 2-Oxoglutarate <=> 3-Sulfinylpyruvate + L-Glutamate (R02619, EC 2.6.1.1). Catalysed by aspartate aminotransferase, cytoplasmic: GOT1 (486834), GOT1L1 (475591); aspartate aminotransferase, mitochondrial: GOT2 (478103).
Mercaptopyruvate => 3-Mercaptolactate. 3-Mercaptolactate + NAD+ <=> Mercaptopyruvate + NADH + H+ (R03104, EC 1.1.1.27). Catalysed by L-lactate dehydrogenase: LDHC (476883), LDHA (476882), LDHAL6B (484048), 490690, LDHB (477675), 100685603, 485449, 100684709, 100686034, 102153001, 609911.
Mercaptopyruvate => Pyruvate. Mercaptopyruvate + Thioredoxin <=> Hydrogen sulfide + Pyruvate + Thioredoxin disulfide (R03105, EC 2.8.1.2). Catalysed by thiosulfate/3-mercaptopyruvate sulfurtransferase: MPST (474515), TST (481275).
L-Cysteine <=> Mercaptopyruvate. L-Cysteine + 2-Oxoglutarate <=> Mercaptopyruvate + Glutamate (R00896, EC 2.6.1.1). Catalysed by aspartate aminotransferase, cytoplasmic: GOT1, GOT1L1; aspartate aminotransferase, mitochondrial: GOT2.
L-Cysteate <=> 3-Sulfopyruvate. L-Cysteate + 2-Oxoglutarate <=> 3-Sulfopyruvate + L-Glutamate (R02433, EC 2.6.1.1). Catalysed by aspartate aminotransferase, cytoplasmic: GOT1, GOT1L1; aspartate aminotransferase, mitochondrial: GOT2.
L-Cystine => Thiocysteine. L-Cystine + H2O <=> Pyruvate + Ammonia + Thiocysteine (R02408, EC 4.4.1.1, 4.4.1.13). Catalysed by kynurenine---oxoglutarate transaminase / cysteine-S-conjugate beta-lyase / glutamine---phenylpyruvate transaminase: KYAT3, KYAT1; cystathionine gamma-lyase: CTH.
L-Serine => Dehydroalanine. L-Serine <=> Dehydroalanine + H2O (R00590, EC 4.3.1.17). Catalysed by L-serine/L-threonine ammonia-lyase: SDSL (486282), SDS (486281).
O-Phospho-L-serine <=> 3-Phosphonooxypyruvate. O-Phospho-L-serine + 2-Oxoglutarate <=> 3-Phosphonooxypyruvate + L-Glutamate (R04173, EC 2.6.1.52). Catalysed by phosphoserine aminotransferase: PSAT1 (476318).
3-Phosphonooxypyruvate <=> 3-Phospho-D-glycerate. 3-Phospho-D-glycerate + NAD+ <=> 3-Phosphonooxypyruvate + NADH + H+ (R01513, EC 1.1.1.95). Catalysed by D-3-phosphoglycerate dehydrogenase / 2-oxoglutarate reductase: PHGDH (607890).
(2R)-3-Sulfolactate <=> 3-Sulfopyruvate. (2R)-3-Sulfolactate + NAD+ <=> 3-Sulfopyruvate + NADH + H+ (R07136, EC 1.1.1.37). Catalysed by malate dehydrogenase: MDH1 (474614); malate dehydrogenase: MDH2 (482945), 102152275, 102151507.

## Compounds on the reference map, across all species
S-Adenosyl-L-methionine; S-Adenosyl-L-homocysteine; Pyruvate; L-Alanine; L-Aspartate; Glutathione; Sulfate; L-Serine; L-Methionine; Sulfite; L-Cysteine; 2-Oxobutanoate; L-Homocysteine; 5'-Methylthioadenosine; 3-Phospho-D-glycerate; L-Homoserine; Hydrogen sulfide; Methanethiol; L-Aspartate 4-semialdehyde; L-Cystine; L-Cysteate; 3-Sulfino-L-alanine; D-Cysteine; Mercaptopyruvate; O-Acetyl-L-serine; O-Phospho-L-serine; O-Acetyl-L-homoserine; O-Succinyl-L-homoserine; S-Adenosylmethioninamine; 4-Methylthio-2-oxobutanoic acid; 1-Aminocyclopropane-1-carboxylate; L-Homocystine; Thiocysteine; Dehydroalanine; L-Cystathionine; (S)-2-Aminobutanoate; L-Methionine S-oxide; 4-Phospho-L-aspartate; 5-Methylthio-D-ribose; N-Formylmethionine; 3-Phosphonooxypyruvate; S-Inosyl-L-homocysteine; S-Ribosyl-L-homocysteine; S-Methyl-5-thio-D-ribose 1-phosphate; S-Methyl-5-thio-D-ribulose 1-phosphate; Nicotianamine; Aminoacyl-L-methionine; S-Glutathionyl-L-cysteine; 3-Sulfinylpyruvate; 3-Sulfopyruvate; 3-Mercaptolactate; S-Sulfo-L-cysteine; Ethylene; 3-(Methylthio)propanoate; Sulfur dioxide; 1-Deoxy-D-xylulose 5-phosphate; HSO3-; (S)-3-Sulfolactate; (2R)-3-Sulfolactate; 1,2-Dihydroxy-5-(methylthio)pent-1-en-3-one; 2,3-Diketo-5-methylthiopentyl-1-phosphate; 2-Hydroxy-3-keto-5-methylthiopentenyl-1-phosphate; N-Acyl-L-homoserine lactone; 5'-S-Methyl-5'-thioinosine; gamma-L-Glutamyl-L-2-aminobutyrate; Ophthalmate; S-Methyl-1-thio-D-xylulose 5-phosphate

This pathway is Cysteine and methionine metabolism - Canis lupus familiaris (dog).
KEGG pathway cfa00270
Class: Metabolism > Amino acid metabolism

Cysteine and methionine are sulfur-containing amino acids. Cysteine is synthesized from serine through different pathways in different organism groups. In bacteria and plants, cysteine is converted from serine (via acetylserine) by transfer of hydrogen sulfide. In animals, methionine-derived homocysteine is used as sulfur source and its condensation product with serine (cystathionine) is converted to cysteine. Cysteine is metabolized to pyruvate in multiple routes. Methionine is an essential amino acid, which animals cannot synthesize. In bacteria and plants, methionine is synthesized from aspartate. S-Adenosylmethionine (SAM), synthesized from methionine and ATP, is a methyl group donor in many important transfer reactions including DNA methylation for regulation of gene expression. SAM may also be used to regenerate methionine in the methionine salvage pathway.

## Modules complete in this genome
Methionine degradation (M00035)
Methionine salvage pathway (M00034)
Cysteine biosynthesis, homocysteine + serine => cysteine (M00338)

## Related pathways
Glycolysis / Gluconeogenesis; Alanine, aspartate and glutamate metabolism; Glycine, serine and threonine metabolism; Valine, leucine and isoleucine biosynthesis; Taurine and hypotaurine metabolism; Glutathione metabolism; Pyruvate metabolism; Propanoate metabolism; Pantothenate and CoA biosynthesis; Terpenoid backbone biosynthesis; Sulfur metabolism

## References
Sekowska A et al. Bacterial variations on the methionine salvage pathway. BMC Microbiol 4:9 (2004) doi:10.1186/1471-2180-4-9
Ashida H et al. A functional link between RuBisCO-like protein of Bacillus and photosynthetic RuBisCO. Science 302:286-90 (2003) doi:10.1126/science.1086997
Sekowska A and Danchin A. The methionine salvage pathway in Bacillus subtilis. BMC Microbiol 2:8 (2002) doi:10.1186/1471-2180-2-8
Berger BJ et al. Methionine regeneration and aminotransferases in Bacillus subtilis, Bacillus cereus, and Bacillus anthracis. J Bacteriol 185:2418-31 (2003) doi:10.1128/JB.185.8.2418-2431.2003
Goyer A et al. Functional characterization of a methionine gamma-lyase in Arabidopsis and its implication in an alternative to the reverse trans-sulfuration pathway. Plant Cell Physiol 48:232-42 (2007) doi:10.1093/pcp/pcl055
Rebeille F et al. Methionine catabolism in Arabidopsis cells is initiated by a gamma-cleavage process and leads to S-methylcysteine and isoleucine syntheses. Proc Natl Acad Sci U S A 103:15687-92 (2006) doi:10.1073/pnas.0606195103
Pirkov I et al. A complete inventory of all enzymes in the eukaryotic methionine salvage pathway. FEBS J 275:4111-20 (2008) doi:10.1111/j.1742-4658.2008.06552.x
Ashida H et al. Enzymatic characterization of 5-methylthioribulose-1-phosphate dehydratase of the methionine salvage pathway in Bacillus subtilis. Biosci Biotechnol Biochem 72:959-67 (2008) doi:10.1271/bbb.70651
Kitabatake M et al. Cysteine biosynthesis pathway in the archaeon Methanosarcina barkeri encoded by acquired bacterial genes? J Bacteriol 182:143-5 (2000) doi:10.1128/JB.182.1.143-145.2000
Mino K and Ishikawa K. Characterization of a novel thermostable O-acetylserine sulfhydrylase from Aeropyrum pernix K1. J Bacteriol 185:2277-84 (2003) doi:10.1128/JB.185.7.2277-2284.2003
Tanabe S. Development of assay methods for endogenous inorganic sulfur compounds and sulfurtransferases and evaluation of the physiological functions of bound sulfur. Yakugaku Zasshi 128:881-900 (2008) doi:10.1248/yakushi.128.881
Nishizuka Y et al. [Cellular Functions and Metabolic Maps] (In Japanese) Tokyo Kagaku Dojin (1997)
Gutierrez JA et al. Transition state analogs of 5'-methylthioadenosine nucleosidase disrupt quorum sensing. Nat Chem Biol 5:251-7 (2009) doi:10.1038/nchembio.153
